Flp/Tad pili in Ahniella affigens D13

Genome GCF_003015185.1 (Gammaproteobacteria); 1 of 12 orthologous groups present.

- TadD, Flp/Tad pilus assembly pilotin TadD, contains TPR repeats (COG5010): C7S18_RS06995 (WP_106890881.1, 1145 aa), C7S18_RS19740 (WP_146152021.1, 771 aa), C7S18_RS20015 (WP_106893230.1, 391 aa)
Not found in this genome: CpaA (COG4960), CpaB (COG3745), CpaC (COG4964), CpaE (COG4963), CpaF (COG4962), Flp (COG3847), RcpB (COG6008), TadB (COG4965), TadC (COG2064), TadE (COG4961), TadF (COG6007)
